Organism: Mus musculus
Source: Rat Genome Database disease ontology annotations
Evidence codes: ISO sequence orthology

Genes annotated directly (1):
- Dpm1 (dolichyl-phosphate mannosyltransferase subunit 1, catalytic): ISO from CTD; ISO from OMIM; ISO from ClinVar PMID:10642597

Disease: congenital disorder of glycosylation Ie
A congenital disorder of glycosylation I that is characterized by psychomotor delay, seizures, hypotonia, facial dysmorphism and microcephaly and has material basis in homozygous or compound heterozygous mutation in the DPM1 gene on chromosome 20q13.
Identifier: DOID:0080557
Synonyms: CDG1E; CDG Ie; CDGIe; congenital disorder of glycosylation 1e; congenital disorder of glycosylation type 1E; congenital disorder of glycosylation, type IE
Parent terms: is a congenital disorder of glycosylation type I; is a autosomal recessive disease
